Clusters of the STRING functional association network
Organism: Clostridium tyrobutyricum
Each line gives the genes, then the name.

aroE, aroD_aroK, aroH, AND84818.1, trpA, trpB, trpF, trpC, trpD, pabA, pabB, AND84826.1, aroB, AND85717.1, pheA, aroC, aroA, tyrA, aroF -> Phenylalanine, tyrosine and tryptophan biosynthesis
aroB, pheA, aroC, aroA, tyrA, aroF -> Chorismate metabolic process, and Aldehyde-lyase activity
trpA, trpB, trpF, trpC, trpD -> Tryptophan metabolic process
tqsA, AND85145.1, cyrmR, rarA, hisK, AND85149.1, hisE, hisI, hisF, hisC, hisA, hisH, hisB, hisD, hisG, hisZ -> Histidine metabolism, and RuvB-like P-loop domain
hisE, hisI, hisF, hisC, hisA, hisH, hisB, hisD, hisG, hisZ -> Histidine metabolism
hisI, hisF, hisH, hisB, hisD -> Histidine metabolism
tmk, tdk, upp, tadA_1, udk, cdd, deoB, deoA, surE, pyrC, hyuA, preA_1, AND84077.1, apt, add, iadA, carA, carB, allC, allP, AND84517.1, preT, preA_2, argF, carA-2, carB-2, deoD, purQ_purL, pyrR, uraA, dut, cooS, xpt, purD, purH, purN, purM, purF, purC, purE, yicO, pyrE, pyrD, pyrZ, pyrF, pyrI, pyrB, guaA, guaB, AND85874.1, nfnA, folD, fchA, fhs -> Pyrimidine metabolism, and Purine nucleoside monophosphate metabolic process
tmk, tdk, upp, tadA_1, udk, cdd, deoB, deoA, surE, AND84077.1, apt, add, deoD, purQ_purL, dut, cooS, xpt, purD, purH, purN, purM, purF, purC, purE, yicO, guaA, guaB, folD, fchA, fhs -> Purine nucleoside monophosphate metabolic process, and Pyrimidine metabolism
surE, AND84077.1, apt, add, purQ_purL, xpt, purD, purH, purN, purM, purF, purC, purE, yicO, guaA, guaB -> Purine nucleoside monophosphate metabolic process
purQ_purL, purD, purM, purF, purE -> De novo IMP biosynthetic process
secY, rplO, rpmD, rplR, rplX, rpmC -> Mixed, incl. Large ribosomal subunit, and KOW (Kyprides, Ouzounis, Woese) motif.
surE, AND84077.1, apt, xpt, guaA, guaB -> GMP metabolic process, and Purine salvage
upp, udk, cdd, deoB, deoA, deoD -> Pyrimidine nucleoside metabolic process, and Cellular metabolic compound salvage
pyrC, hyuA, preA_1, iadA, carA, carB, allC, allP, AND84517.1, preT, preA_2, argF, carA-2, carB-2, pyrR, uraA, pyrE, pyrD, pyrZ, pyrF, pyrI, pyrB -> Pyrimidine metabolism, and Nucleobase transport
pyrC, carA, carB, argF, carA-2, carB-2, pyrR, uraA, pyrE, pyrD, pyrZ, pyrF, pyrI, pyrB -> De novo UMP biosynthetic process, and Permease family
carA, carB, argF, carA-2, carB-2, pyrI, pyrB -> Carbamoyl-phosphate synthase (glutamine-hydrolyzing) activity, and Aspartate/ornithine carbamoyltransferase
pyrC, pyrE, pyrD, pyrZ, pyrF -> Pyrimidine biosynthesis
hyuA, preA_1, allC, AND84517.1, preA_2 -> Allantoin metabolic process, and Dihydroorotate dehydrogenase
tadA_2, nudC, cobB_2, cinA, AND83565.1, nadE, guaD_1, nadA, nadB, nadC, trmB, gch1, AND84421.1, sul, sulD, birA, folA, pncB, nadK, gloA, nfrA, ribH, ribA, ribB, ribD, folC, nadC_1 -> Mixed, incl. Nicotinate and nicotinamide metabolism, and Folate biosynthesis
tadA_2, AND83565.1, guaD_1, trmB, gch1, AND84421.1, sul, sulD, birA, folA, gloA, nfrA, ribH, ribA, ribB, ribD, folC -> Mixed, incl. Folate biosynthesis, and MafB19-like deaminase
trmB, gch1, AND84421.1, sul, sulD, folA, ribH, ribA, ribB, ribD, folC -> Riboflavin metabolism, and Tetrahydrofolate biosynthetic process
trmB, gch1, AND84421.1, sul, sulD -> Tetrahydrofolate biosynthetic process, and Methyltransferase complex
rplQ, rpoA, rpsD, rpsK, rpsM -> Mixed, incl. RNA polymerase, and Small ribosomal subunit
tadA_2, AND83565.1, guaD_1, birA, gloA -> tRNA-specific adenosine deaminase, and Carbon-sulfur lyase activity
nudC, cobB_2, cinA, nadE, pncB, nadK -> Nicotinate and nicotinamide metabolism
thl, enr, AND83949.1, fabG_1, AND84545.1, acoA, acoB, acoC, acoL, fabH_1, accB_1, cfiB_1, bcd3, fldZ, glcD, etfA3, etfB3, AND84833.1, lctP, acyP, mmgB_2, pct1, phaJ, ack, pta, lipB, lipA, thlA_2, bcd2, etfA2, etfB2, hbd, etfA1, etfB1, bcd1, crt, bcd4, pct2, crt2, accA, accD, accC, fabZ, accB, fabF, fabG, fabD, fabK, fabH, AND86245.1, AND86253.1, nifV1, nifV2 -> Fatty acid metabolic process, and Electron transfer flavoprotein domain
thl, enr, AND83949.1, acoA, acoB, acoC, acoL, bcd3, fldZ, glcD, etfA3, etfB3, AND84833.1, lctP, mmgB_2, phaJ, lipB, lipA, thlA_2, bcd2, etfA2, etfB2, hbd, etfA1, etfB1, bcd1, crt, bcd4, crt2 -> Mixed, incl. Butyrate metabolic process, and Electron transfer flavoprotein domain
thl, AND83949.1, glcD, etfA3, etfB3, AND84833.1, lctP, mmgB_2, phaJ, thlA_2, bcd2, etfA2, etfB2, hbd, etfA1, etfB1, bcd1, crt, bcd4, crt2 -> Butyrate metabolic process, and Electron transfer flavoprotein domain
thl, AND83949.1, mmgB_2, phaJ, thlA_2, hbd, etfA1, etfB1, bcd1, crt, bcd4, crt2 -> Butyrate metabolic process, and acyl-CoA dehydrogenase activity
thl, mmgB_2, thlA_2, hbd, crt -> Benzoate degradation
glcD, etfA3, etfB3, AND84833.1, lctP -> Electron transfer flavoprotein domain, and LarA-like, N-terminal
enr, acoA, acoB, acoC, acoL, bcd3, fldZ -> Mixed, incl. 2-enoate reductase activity, and acetyl-CoA biosynthetic process from pyruvate
fabG_1, fabH_1, accB_1, cfiB_1, acyP, pct1, ack, pta, pct2, accA, accD, accC, fabZ, accB, fabF, fabG, fabD, fabK, fabH, AND86245.1, AND86253.1, nifV1, nifV2 -> Fatty acid biosynthesis, and Coenzyme A transferase
fabH_1, accB_1, cfiB_1, acyP, pct1, ack, pta, pct2, accA, accD, accC, accB, nifV1, nifV2 -> Mixed, incl. CoA carboxylase activity, and Coenzyme A transferase
accB_1, cfiB_1, accA, accD, accC, accB -> CoA carboxylase activity
rpsO, rpsB, rplS, rpsP, rpmA, rplU, rpsI, rplM, rpsG, rpsL, rplI, rpsR, rpsF -> Ribosome
acyP, pct1, ack, pta, pct2 -> Coenzyme A transferase, and Taurine and hypotaurine metabolism
fabZ, fabF, fabG, fabD, fabH -> Fatty acid synthase activity
rpiB, fba, gapA, pgk, tpiA, gpmM, eno, iolC_2, fbaA, AND83875.1, leuA_4, citB, citC, rpiA, ldh, tktA, dxs_2, pfkA_1, tkt, fbp, ldh_2, ilvH, ilvB, ilvD, ilvB-2, ilvC, rpe, nifJ_1, pdxS, pdxT, tpiA_2, rpiB-2, tal, tkt_1, ppdK, nifJ_2, pgi, pyc, leuB, leuD, leuC, leuA, pyk, pfkA, pmi, prs -> Glycolysis / Gluconeogenesis, and Branched-chain amino acid metabolic process
rpsO, rpsB, rpsI, rplM, rpsG, rpsL -> Small ribosomal subunit, and Ribosome
